Aminoacyl-tRNA synthetases in Zymobacter palmae IAM14233

Genome GCF_003610015.1 (Gammaproteobacteria); 22 of 26 orthologous groups present.

- AlaS, Alanyl-tRNA synthetase (COG0013; EC 6.1.1.7): ZBT109_RS08845 (WP_027704987.1, 869 aa)
  tRNA(Ala) + L-alanine + ATP = L-alanyl-tRNA(Ala) + AMP + diphosphate
- ArgS, Arginyl-tRNA synthetase (COG0018; EC 6.1.1.19): ZBT109_RS03685 (WP_027705245.1, 561 aa)
  tRNA(Arg) + L-arginine + ATP = L-arginyl-tRNA(Arg) + AMP + diphosphate
- AspS, Aspartyl-tRNA synthetase (COG0173; EC 6.1.1.12): ZBT109_RS07120 (WP_027705801.1, 589 aa)
  tRNA(Asp) + L-aspartate + ATP = L-aspartyl-tRNA(Asp) + AMP + diphosphate
- CysS, Cysteinyl-tRNA synthetase (COG0215; EC 6.1.1.16): ZBT109_RS05025 (WP_027706134.1, 458 aa)
  tRNA(Cys) + L-cysteine + ATP = L-cysteinyl-tRNA(Cys) + AMP + diphosphate
- GatA, Asp-tRNAAsn/Glu-tRNAGln amidotransferase A subunit or related amidase (COG0154; EC 6.3.5.7): ZBT109_RS01890 (WP_027704585.1, 593 aa), ZBT109_RS07285 (WP_051524082.1, 380 aa), ZBT109_RS10535 (WP_027705884.1, 482 aa)
  L-glutamyl-tRNA(Gln) + L-glutamine + ATP + H2O = L-glutaminyl-tRNA(Gln) + L-glutamate + ADP + phosphate + H(+)
- GatB, Asp-tRNAAsn/Glu-tRNAGln amidotransferase B subunit (COG0064): ZBT109_RS10540 (WP_027705883.1, 486 aa)
- GatC, Asp-tRNAAsn/Glu-tRNAGln amidotransferase C subunit (COG0721): ZBT109_RS10530 (WP_027705885.1, 95 aa)
- GlyS, Glycyl-tRNA synthetase beta subunit (COG0751; EC 6.1.1.14): ZBT109_RS00455 (WP_027704430.1, 691 aa)
  tRNA(Gly) + glycine + ATP = glycyl-tRNA(Gly) + AMP + diphosphate
- GlyQ, Glycyl-tRNA synthetase alpha subunit (COG0752; EC 6.1.1.14): ZBT109_RS00460 (WP_027704431.1, 326 aa)
  tRNA(Gly) + glycine + ATP = glycyl-tRNA(Gly) + AMP + diphosphate
- HisS, Histidyl-tRNA synthetase (COG0124; EC 6.1.1.21): ZBT109_RS11680 (WP_027706364.1, 425 aa)
  tRNA(His) + L-histidine + ATP = L-histidyl-tRNA(His) + AMP + diphosphate + H(+)
- IleS, Isoleucyl-tRNA synthetase (COG0060; EC 6.1.1.5): ZBT109_RS01795 (WP_027704569.1, 953 aa)
  tRNA(Ile) + L-isoleucine + ATP = L-isoleucyl-tRNA(Ile) + AMP + diphosphate
- LeuS, Leucyl-tRNA synthetase (COG0495; EC 6.1.1.4): ZBT109_RS06190 (WP_027705649.1, 862 aa)
  tRNA(Leu) + L-leucine + ATP = L-leucyl-tRNA(Leu) + AMP + diphosphate
- LysU, Lysyl-tRNA synthetase (class II) (COG1190; EC 6.1.1.6): ZBT109_RS02245 (WP_027704647.1, 514 aa)
  tRNA(Lys) + L-lysine + ATP = L-lysyl-tRNA(Lys) + AMP + diphosphate
- MetG, Methionyl-tRNA synthetase (COG0143; EC 6.1.1.10): ZBT109_RS04620 (WP_027706071.1, 680 aa)
  tRNA(Met) + L-methionine + ATP = L-methionyl-tRNA(Met) + AMP + diphosphate
- PheS, Phenylalanyl-tRNA synthetase alpha subunit (COG0016; EC 6.1.1.20): ZBT109_RS05230 (WP_027705369.1, 333 aa)
  tRNA(Phe) + L-phenylalanine + ATP = L-phenylalanyl-tRNA(Phe) + AMP + diphosphate + H(+)
- PheT, Phenylalanyl-tRNA synthetase beta subunit (COG0072; EC 6.1.1.20): ZBT109_RS05235 (WP_027705370.1, 798 aa)
  tRNA(Phe) + L-phenylalanine + ATP = L-phenylalanyl-tRNA(Phe) + AMP + diphosphate + H(+)
- ProS, Prolyl-tRNA synthetase (COG0442; EC 6.1.1.15): ZBT109_RS09260 (WP_027705176.1, 568 aa)
  tRNA(Pro) + L-proline + ATP = L-prolyl-tRNA(Pro) + AMP + diphosphate
- SerS, Seryl-tRNA synthetase (COG0172; EC 6.1.1.11): ZBT109_RS05505 (WP_027705540.1, 427 aa)
  (1) tRNA(Ser) + L-serine + ATP = L-seryl-tRNA(Ser) + AMP + diphosphate + H(+). (2) tRNA(Sec) + L-serine + ATP = L-seryl-tRNA(Sec) + AMP + diphosphate + H(+)
- TrpS, Tryptophanyl-tRNA synthetase (COG0180; EC 6.1.1.2): ZBT109_RS02395 (WP_027704857.1, 337 aa)
  tRNA(Trp) + L-tryptophan + ATP = L-tryptophyl-tRNA(Trp) + AMP + diphosphate + H(+)
- TyrS, Tyrosyl-tRNA synthetase (COG0162; EC 6.1.1.1): ZBT109_RS01325 (WP_027705442.1, 402 aa)
  tRNA(Tyr) + L-tyrosine + ATP = L-tyrosyl-tRNA(Tyr) + AMP + diphosphate + H(+)
- ThrS, Threonyl-tRNA synthetase (COG0441; EC 6.1.1.3): ZBT109_RS05210 (WP_027705365.1, 633 aa)
  tRNA(Thr) + L-threonine + ATP = L-threonyl-tRNA(Thr) + AMP + diphosphate + H(+)
- ValS, Valyl-tRNA synthetase (COG0525; EC 6.1.1.9): ZBT109_RS09040 (WP_027704951.1, 947 aa)
  tRNA(Val) + L-valine + ATP = L-valyl-tRNA(Val) + AMP + diphosphate
Not found in this genome: AsnS (COG0017), GRS1 (COG0423), LysS (COG1384), SepRS (COG2024)
